A KEGG organism pathway
Organism: Bremerella volcania (Prokaryotes > Bacteria > Planctomycetota > Bremerella)
Derived from the reference map by orthology, which does not show that the pathway is active here.

Reactions:
7-Methyl-3-oxo-6-octenoyl-CoA => 5-Methylhex-4-enoyl-CoA. 7-Methyl-3-oxo-6-octenoyl-CoA + CoA <=> 5-Methylhex-4-enoyl-CoA + Acetyl-CoA (R08091, EC 2.3.1.16). Catalysed by acetyl-CoA acyltransferase: fadA (Pan97_42320).
(2E)-5-Methylhexa-2,4-dienoyl-CoA => 3-Hydroxy-5-methylhex-4-enoyl-CoA. (2E)-5-Methylhexa-2,4-dienoyl-CoA + H2O <=> 3-Hydroxy-5-methylhex-4-enoyl-CoA (R08093, EC 4.2.1.17). Catalysed by 3-hydroxyacyl-CoA dehydrogenase / enoyl-CoA hydratase / 3-hydroxybutyryl-CoA epimerase / enoyl-CoA isomerase: fadB (Pan97_42330).
3-Hydroxy-5-methylhex-4-enoyl-CoA => 5-Methyl-3-oxo-4-hexenoyl-CoA. 3-Hydroxy-5-methylhex-4-enoyl-CoA + NAD+ <=> 5-Methyl-3-oxo-4-hexenoyl-CoA + NADH + H+ (R08094, EC 1.1.1.35). Catalysed by 3-hydroxyacyl-CoA dehydrogenase / enoyl-CoA hydratase / 3-hydroxybutyryl-CoA epimerase / enoyl-CoA isomerase: fadB.
5-Methyl-3-oxo-4-hexenoyl-CoA => 3-Methylcrotonyl-CoA. 5-Methyl-3-oxo-4-hexenoyl-CoA + CoA <=> 3-Methylcrotonyl-CoA + Acetyl-CoA (R08095, EC 2.3.1.16). Catalysed by acetyl-CoA acyltransferase: fadA.
cis-2-Methyl-5-isopropylhexa-2,5-dienoyl-CoA => 3-Hydroxy-2,6-dimethyl-5-methylene-heptanoyl-CoA. cis-2-Methyl-5-isopropylhexa-2,5-dienoyl-CoA + H2O <=> 3-Hydroxy-2,6-dimethyl-5-methylene-heptanoyl-CoA (R06411, EC 4.2.1.17). Catalysed by 3-hydroxyacyl-CoA dehydrogenase / enoyl-CoA hydratase / 3-hydroxybutyryl-CoA epimerase / enoyl-CoA isomerase: fadB.
trans-2-Methyl-5-isopropylhexa-2,5-dienoyl-CoA => 3-Hydroxy-2,6-dimethyl-5-methylene-heptanoyl-CoA. trans-2-Methyl-5-isopropylhexa-2,5-dienoyl-CoA + H2O <=> 3-Hydroxy-2,6-dimethyl-5-methylene-heptanoyl-CoA (R06412, EC 4.2.1.17). Catalysed by 3-hydroxyacyl-CoA dehydrogenase / enoyl-CoA hydratase / 3-hydroxybutyryl-CoA epimerase / enoyl-CoA isomerase: fadB.

Name of this pathway: Pinene, camphor and geraniol degradation - Bremerella volcania
KEGG pathway bvo00907
Class: Metabolism > Metabolism of terpenoids and polyketides
